EMBL GEMs Mycoplasma parvum str Indiana: Folate Metabolism
Organism: Mycoplasma parvum str Indiana
3 reactions and 1 gene.
The model file names no subsystems; reactions are grouped by the subsystem or pathway that their identifiers have in BiGG, VMH, KEGG or MetaCyc, so a group may be only a fragment of its pathway.

reaction | equation | compartment | EC | gene rule | PMID
Dihydrofolate reductase | 7,8-Dihydrofolate + Nicotinamide adenine dinucleotide phosphate <-> Nicotinamide adenine dinucleotide phosphate - reduced + Folate | cytosol | - | - | -
Formate-tetrahydrofolate ligase | ATP + Formate + 5,6,7,8-Tetrahydrofolate -> 10-Formyltetrahydrofolate + ADP + Phosphate | cytosol | 6.3.4.3 | - | -
Glycolaldehyde dehydrogenase | Glycolaldehyde + H2O + Nicotinamide adenine dinucleotide -> Glycolate + 2 H+ + Nicotinamide adenine dinucleotide - reduced | cytosol | 1.2.1.21 | WP_084612766.1 | -